Glyoxylate cycle in Hermanssonia centrifuga

Class: Carbohydrate metabolism. Proteins placed by automatic annotation (unreviewed entries).

Sub-pathway: (S)-malate from isocitrate
Step 2 of 2: malate synthase (EC 2.3.3.9). Genes: PHLCEN_2v7100 (A0A2R6NXH9), EW026_g7968 (A0A4S4K610)
  glyoxylate + acetyl-CoA + H2O = (S)-malate + CoA + H(+) [RHEA:18181]
